Organism: Sphingobacterium puteale. Proteins placed by automatic annotation (unreviewed entries).

Sub-pathway: IMP from 5-formamido-1-(5-phospho-D-ribosyl)imidazole-4-carboxamide
Step 1 of 1: IMP cyclohydrolase (EC 3.5.4.10); phosphoribosylaminoimidazolecarboxamide formyltransferase (EC 2.1.2.3). Genes: purH (D7322_03420, A0A420W391)
  IMP + H2O = 5-formamido-1-(5-phospho-D-ribosyl)imidazole-4-carboxamide [RHEA:18445]
  (6R)-10-formyltetrahydrofolate + 5-amino-1-(5-phospho-beta-D-ribosyl)imidazole-4-carboxamide = 5-formamido-1-(5-phospho-D-ribosyl)imidazole-4-carboxamide + (6S)-5,6,7,8-tetrahydrofolate [RHEA:22192]

Sub-pathway: N(1)-(5-phospho-D-ribosyl)glycinamide from 5-phospho-alpha-D-ribose 1-diphosphate
Step 2 of 2: phosphoribosylamine--glycine ligase (EC 6.3.4.13). Genes: purD (D7322_16335, A0A420VVM8)
  5-phospho-beta-D-ribosylamine + glycine + ATP = N(1)-(5-phospho-beta-D-ribosyl)glycinamide + ADP + phosphate + H(+) [RHEA:17453]

Sub-pathway: N(2)-formyl-N(1)-(5-phospho-D-ribosyl)glycinamide from N(1)-(5-phospho-D-ribosyl)glycinamide (10-formyl THF route)
Step 1 of 1: phosphoribosylglycinamide formyltransferase 1 (EC 2.1.2.2). Genes: purN (D7322_12835, A0A420VXK9)
  N(1)-(5-phospho-beta-D-ribosyl)glycinamide + (6R)-10-formyltetrahydrofolate = N(2)-formyl-N(1)-(5-phospho-beta-D-ribosyl)glycinamide + (6S)-5,6,7,8-tetrahydrofolate + H(+) [RHEA:15053]

Sub-pathway: 5-amino-1-(5-phospho-D-ribosyl)imidazole from N(2)-formyl-N(1)-(5-phospho-D-ribosyl)glycinamide
Step 1 of 2: phosphoribosylformylglycinamidine synthase (EC 6.3.5.3). Genes: purL (D7322_09500, A0A420VZ20)
  N(2)-formyl-N(1)-(5-phospho-beta-D-ribosyl)glycinamide + L-glutamine + ATP + H2O = 2-formamido-N(1)-(5-O-phospho-beta-D-ribosyl)acetamidine + L-glutamate + ADP + phosphate + H(+) [RHEA:17129]
Step 2 of 2: phosphoribosylformylglycinamidine cyclo-ligase (EC 6.3.3.1). Genes: D7322_03855 (A0A420W347)
  2-formamido-N(1)-(5-O-phospho-beta-D-ribosyl)acetamidine + ATP = 5-amino-1-(5-phospho-beta-D-ribosyl)imidazole + ADP + phosphate + H(+) [RHEA:23032]

Sub-pathway: 5-amino-1-(5-phospho-D-ribosyl)imidazole-4-carboxylate from 5-amino-1-(5-phospho-D-ribosyl)imidazole (N5-CAIR route)
Step 1 of 2: 5-(carboxyamino)imidazole ribonucleotide synthase (EC 6.3.4.18). Genes: purK (D7322_21335, A0A420VTF0)
  5-amino-1-(5-phospho-beta-D-ribosyl)imidazole + hydrogencarbonate + ATP = 5-carboxyamino-1-(5-phospho-D-ribosyl)imidazole + ADP + phosphate + 2 H(+) [RHEA:19317]
Step 2 of 2: 5-(carboxyamino)imidazole ribonucleotide mutase (EC 5.4.99.18). Genes: purE (D7322_21340, A0A420VT44)
  5-carboxyamino-1-(5-phospho-D-ribosyl)imidazole + H(+) = 5-amino-1-(5-phospho-D-ribosyl)imidazole-4-carboxylate [RHEA:13193]

Sub-pathway: 5-amino-1-(5-phospho-D-ribosyl)imidazole-4-carboxamide from 5-amino-1-(5-phospho-D-ribosyl)imidazole-4-carboxylate
Step 1 of 2: phosphoribosylaminoimidazolesuccinocarboxamide synthase (EC 6.3.2.6). Genes: purC (D7322_17690, A0A420VVC6)
  5-amino-1-(5-phospho-D-ribosyl)imidazole-4-carboxylate + L-aspartate + ATP = (2S)-2-[5-amino-1-(5-phospho-beta-D-ribosyl)imidazole-4-carboxamido]succinate + ADP + phosphate + 2 H(+) [RHEA:22628]
Step 2 of 2: adenylosuccinate lyase (EC 4.3.2.2). Genes: D7322_26460 (A0A420VQK0)
  N(6)-(1,2-dicarboxyethyl)-AMP = fumarate + AMP [RHEA:16853]
  (2S)-2-[5-amino-1-(5-phospho-beta-D-ribosyl)imidazole-4-carboxamido]succinate = 5-amino-1-(5-phospho-beta-D-ribosyl)imidazole-4-carboxamide + fumarate [RHEA:23920]

Sub-pathway: formate from 10-formyl-5,6,7,8-tetrahydrofolate
Step 1 of 1: formyltetrahydrofolate deformylase (EC 3.5.1.10). Genes: purU (D7322_26970, A0A420VQ85)
  (6R)-10-formyltetrahydrofolate + H2O = (6S)-5,6,7,8-tetrahydrofolate + formate + H(+) [RHEA:19833]

Pathway: IMP biosynthesis via de novo pathway (purine metabolism) in Sphingobacterium puteale.
